Progesterone-mediated oocyte maturation - Pogona vitticeps (central bearded dragon)
KEGG pathway pvt04914
Organism: Pogona vitticeps (central bearded dragon) (Eukaryotes > Animals > Reptiles > Squamata)
Projected from a reference pathway through KEGG orthologs, so not all of it need apply to this organism.
Class: Organismal Systems > Endocrine system

[Interactions and regulation (reference wiring, genes placed by orthology)]
  SPDYC/SPDYA activates CDK1 and CDK2.
  Progesterone activates PGR.
  PGR activates PIK3CD group (PIK3CD, PIK3CB, PIK3CA, PIK3R2, PIK3R3, PIK3R1, 110082359 [PIK3CA_B_D]) and MAPK9 group (MAPK9, MAPK10, MAPK8, MAPK14, MAPK13, 110089644 [P38], 110089645 [P38]).
  GNAI2/GNAI1/GNAI3 inhibits ADCY1 group (ADCY1, ADCY2, ADCY3, ADCY4, ADCY5, ADCY6, ADCY7, ADCY8, ADCY9).
  ADCY1 group is linked to PRKACB/PRKACA via 3',5'-Cyclic AMP.
  AURKA activates CPEB3/CPEB1/CPEB4 by phosphorylation.
  HSP90AB1/HSP90AA1 activates MOS.
  MOS activates MAP2K1 by phosphorylation.
  MAP2K1 activates MAPK3/MAPK1 by phosphorylation.
  MAPK3/MAPK1 activates RPS6KA3 group (RPS6KA3, RPS6KA1, RPS6KA2, RPS6KA6) by phosphorylation.
  RPS6KA3 group activates BUB1 by phosphorylation.
  RPS6KA3 group inhibits PKMYT1 by phosphorylation.
  PKMYT1 inhibits CDK1 by phosphorylation.
  BUB1 acts indirectly on MAD1L1/MAD2L1/MAD2L2.
  MAD1L1/MAD2L1/MAD2L2 inhibits FZR1.
  FZR1 acts indirectly on ANAPC1 group (ANAPC1, ANAPC2, CDC27, ANAPC4, ANAPC5, CDC16, ANAPC7, CDC23, ANAPC10, ANAPC11, CDC26, ANAPC13, ANAPC15, ANAPC16).
  PLK1 activates CDC25B/CDC25C/CDC25A by phosphorylation.
  CDC25B/CDC25C/CDC25A activates CDK1 by dephosphorylation.
  INS activates IGF1R.
  IGF1R acts indirectly on PIK3CD group and KRAS/110078528 [KRAS].
  PIK3CD group is linked to AKT2/AKT3/AKT1 via Phosphatidylinositol-3,4,5-trisphosphate/1-Phosphatidyl-1D-myo-inositol 3,4-bisphosphate.
  AKT2/AKT3/AKT1 activates PDE3B by phosphorylation.
  KRAS/110078528 [KRAS] activates BRAF/RAF1/ARAF.
  IGF1 activates IGF1R.
  CCNB1 binds CDK1.

[Genes]
  PIK3CD (110073252): phosphatidylinositol 4,5-bisphosphate 3-kinase catalytic subunit delta isoform isoform X1 [K00922; EC 2.7.1.153]
  PIK3CB (110078719): phosphatidylinositol 4,5-bisphosphate 3-kinase catalytic subunit beta isoform [K00922; EC 2.7.1.153]
  PIK3CA (110081909): phosphatidylinositol 4,5-bisphosphate 3-kinase catalytic subunit alpha isoform isoform X1 [K00922; EC 2.7.1.153]
  110082359: phosphatidylinositol 4,5-bisphosphate 3-kinase catalytic subunit alpha isoform-like [K00922; EC 2.7.1.153]
  CDK1 (110090865): cyclin-dependent kinase 1 [K02087; EC 2.7.11.22, 2.7.11.23]
  BUB1 (110087025): mitotic checkpoint serine/threonine-protein kinase BUB1 [K02178; EC 2.7.11.1]
  CDK2 (110073535): cyclin-dependent kinase 2 isoform X1 [K02206; EC 2.7.11.22]
  MAD2L1 (110072864): mitotic spindle assembly checkpoint protein MAD2A [K02537]
  CPEB3 (110073580): cytoplasmic polyadenylation element-binding protein 3 isoform X1 [K02602]
  CPEB1 (110084448): cytoplasmic polyadenylation element-binding protein 1 isoform X1 [K02602]
  CPEB4 (110086041): cytoplasmic polyadenylation element-binding protein 4 isoform X1 [K02602]
  PIK3R2 (110072561): phosphatidylinositol 3-kinase regulatory subunit beta [K02649]
  PIK3R3 (110073778): phosphatidylinositol 3-kinase regulatory subunit gamma isoform X1 [K02649]
  PIK3R1 (110073951): phosphatidylinositol 3-kinase regulatory subunit alpha isoform X1 [K02649]
  ANAPC1 (110087010): anaphase-promoting complex subunit 1 [K03348]
  ANAPC2 (110087456): anaphase-promoting complex subunit 2 [K03349]
  CDC27 (110082049): cell division cycle protein 27 homolog isoform X1 [K03350]
  ANAPC4 (110072252): anaphase-promoting complex subunit 4 isoform X1 [K03351]
  ANAPC5 (110083821): anaphase-promoting complex subunit 5 [K03352]
  CDC16 (110074143): cell division cycle protein 16 homolog [K03353]
  ANAPC7 (110083857): anaphase-promoting complex subunit 7 isoform X1 [K03354]
  CDC23 (110077214): cell division cycle protein 23 homolog [K03355]
  ANAPC10 (110073634): anaphase-promoting complex subunit 10 isoform X1 [K03357]
  ANAPC11 (110090598): anaphase-promoting complex subunit 11 [K03358]
  CDC26 (110082954): anaphase-promoting complex subunit CDC26 [K03359]
  FZR1 (110079275): fizzy-related protein homolog [K03364]
  HSP90AB1 (110074659): heat shock protein HSP 90-beta [K04079]
  HSP90AA1 (110078922): heat shock protein HSP 90-alpha [K04079]
  PRKACB (110079750): cAMP-dependent protein kinase catalytic subunit beta isoform X1 [K04345; EC 2.7.11.11]
  PRKACA (110082676): cAMP-dependent protein kinase catalytic subunit alpha isoform X1 [K04345; EC 2.7.11.11]
  BRAF (110082693): serine/threonine-protein kinase B-raf isoform X1 [K04365; EC 2.7.11.1]
  RAF1 (110083799): RAF proto-oncogene serine/threonine-protein kinase isoform X1 [K04366; EC 2.7.11.1]
  MOS (110089693): proto-oncogene serine/threonine-protein kinase mos [K04367; EC 2.7.11.1]
  MAP2K1 (110085468): dual specificity mitogen-activated protein kinase kinase 1 [K04368; EC 2.7.12.2]
  MAPK3 (110081803): mitogen-activated protein kinase 3 [K04371; EC 2.7.11.24]
  MAPK1 (110088651): mitogen-activated protein kinase 1 [K04371; EC 2.7.11.24]
  RPS6KA3 (110076752): ribosomal protein S6 kinase alpha-3 isoform X1 [K04373; EC 2.7.11.1]
  RPS6KA1 (110086147): ribosomal protein S6 kinase alpha-1 isoform X1 [K04373; EC 2.7.11.1]
  RPS6KA2 (110087122): ribosomal protein S6 kinase alpha-2 [K04373; EC 2.7.11.1]
  RPS6KA6 (110088226): ribosomal protein S6 kinase alpha-6 [K04373; EC 2.7.11.1]
  MAPK9 (110073473): mitogen-activated protein kinase 9 isoform X1 [K04440; EC 2.7.11.24]
  MAPK10 (110085327): mitogen-activated protein kinase 10 isoform X1 [K04440; EC 2.7.11.24]
  MAPK8 (110087777): mitogen-activated protein kinase 8 isoform X1 [K04440; EC 2.7.11.24]
  MAPK14 (110079793): mitogen-activated protein kinase 14 isoform X1 [K04441; EC 2.7.11.24]
  MAPK13 (110079814): mitogen-activated protein kinase 13 [K04441; EC 2.7.11.24]
  110089644: mitogen-activated protein kinase 11 [K04441; EC 2.7.11.24]
  110089645: mitogen-activated protein kinase 12-like isoform X1 [K04441; EC 2.7.11.24]
  AKT2 (110075706): RAC-beta serine/threonine-protein kinase [K04456; EC 2.7.11.1]
  AKT3 (110075943): RAC-gamma serine/threonine-protein kinase isoform X1 [K04456; EC 2.7.11.1]
  AKT1 (110090951): RAC-alpha serine/threonine-protein kinase [K04456; EC 2.7.11.1]
  INS (110076559): insulin [K04526]
  GNAI2 (110076779): guanine nucleotide-binding protein G(i) subunit alpha-2 [K04630]
  GNAI1 (110077193): guanine nucleotide-binding protein G(i) subunit alpha-1 [K04630]
  GNAI3 (110085272): guanine nucleotide-binding protein G(k) subunit alpha isoform X1 [K04630]
  IGF1R (110072986): insulin-like growth factor 1 receptor isoform X1 [K05087; EC 2.7.10.1]
  IGF1 (110084792): insulin-like growth factor I isoform X1 [K05459]
  CDC25B (110079809): M-phase inducer phosphatase 2 [K05866; EC 3.1.3.48]
  CDC25C (110077149): M-phase inducer phosphatase 3 isoform X1 [K05867; EC 3.1.3.48]
  CCNB1 (110073972): G2/mitotic-specific cyclin-B1 [K05868]
  CCNA2 (110072825): cyclin-A2 [K06627]
  CCNA1 (110074005): cyclin-A1 isoform X1 [K06627]
  PLK1 (110084996): serine/threonine-protein kinase PLK1 [K06631; EC 2.7.11.21]
  PKMYT1 (110088382): membrane-associated tyrosine- and threonine-specific cdc2-inhibitory kinase [K06633; EC 2.7.11.1]
  CDC25A (110082540): M-phase inducer phosphatase 1 [K06645; EC 3.1.3.48]
  MAD1L1 (110084705): mitotic spindle assembly checkpoint protein MAD1 isoform X1 [K06679]
  110078528: GTPase HRas-like [K07827]
  KRAS (110082993): GTPase KRas isoform X1 [K07827]
  ADCY1 (110091617): adenylate cyclase type 1 [K08041; EC 4.6.1.1]
  ADCY2 (110089596): adenylate cyclase type 2 isoform X1 [K08042; EC 4.6.1.1]
  ADCY3 (110089954): adenylate cyclase type 3 [K08043; EC 4.6.1.1]
  ADCY4 (110091692): adenylate cyclase type 4 isoform X1 [K08044; EC 4.6.1.1]
  ADCY5 (110083012): adenylate cyclase type 5 [K08045; EC 4.6.1.1]
  ADCY6 (110074939): adenylate cyclase type 6 [K08046; EC 4.6.1.1]
  ADCY7 (110086573): LOW QUALITY PROTEIN: adenylate cyclase type 7 [K08047; EC 4.6.1.1]
  ADCY8 (110090751): adenylate cyclase type 8 [K08048; EC 4.6.1.1]
  ADCY9 (110089110): adenylate cyclase type 9 [K08049; EC 4.6.1.1]
  PGR (110080244): progesterone receptor [K08556]
  SPDYC (110071085): speedy [K08694]
  SPDYA (110078684): speedy [K08694]
  STK10 (110086288): serine/threonine-protein kinase 10 [K08837; EC 2.7.11.1]
  ARAF (110081172): serine/threonine-protein kinase A-Raf isoform X1 [K08845; EC 2.7.11.1]
  KIF22 (110081886): kinesin-like protein KIF22 [K10403]
  AURKA (110081084): aurora kinase A isoform X1 [K11481; EC 2.7.11.1]
  ANAPC13 (110075282): anaphase-promoting complex subunit 13 [K12456]
  PDE3B (110083180): cGMP-inhibited 3',5'-cyclic phosphodiesterase B [K13296; EC 3.1.4.17]
  MAD2L2 (110073219): mitotic spindle assembly checkpoint protein MAD2B [K13728]
  CCNB2 (110074534): G2/mitotic-specific cyclin-B2 isoform X1 [K21770]
  CCNB3 (110080169): G2/mitotic-specific cyclin-B3 [K21771]
  ANAPC15 (110078165): anaphase-promoting complex subunit 15 isoform X1 [K25228]
  ANAPC16 (110073693): anaphase-promoting complex subunit 16 [K25229]
